Organism: Neorhizobium galegae bv. orientalis str. HAMBI 540. Proteins placed by automatic annotation (unreviewed entries).

Sub-pathway: (S)-malate from isocitrate
Step 2 of 2: malate synthase (EC 2.3.3.9). Genes: glcB (RG540_CH40940, A0A068SVJ3)
  glyoxylate + acetyl-CoA + H2O = (S)-malate + CoA + H(+) [RHEA:18181]

Pathway: glyoxylate cycle (carbohydrate metabolism) in Neorhizobium galegae bv. orientalis str. HAMBI 540.
